Pantothenate and CoA biosynthesis - Campylobacter devanensis
KEGG pathway cdev00770
Organism: Campylobacter devanensis (Prokaryotes > Bacteria > Campylobacterota > Campylobacter)
Derived from the reference map by orthology, which does not show that the pathway is active here.
Class: Metabolism > Metabolism of cofactors and vitamins

Coenzyme A biosynthesis, pantothenate => CoA (module M00120, complete in this genome)
1) Pantothenate => D-4'-Phosphopantothenate. ATP + Pantothenate <=> ADP + D-4'-Phosphopantothenate (R03018, EC 2.7.1.33). Catalysed by type III pantothenate kinase: coaX (CIGN_0936).
2) D-4'-Phosphopantothenate => (R)-4'-Phosphopantothenoyl-L-cysteine. CTP + D-4'-Phosphopantothenate + L-Cysteine <=> CMP + Diphosphate + (R)-4'-Phosphopantothenoyl-L-cysteine (R04231, EC 6.3.2.5). Catalysed by phosphopantothenoylcysteine decarboxylase / phosphopantothenate---cysteine ligase: dfp (CIGN_0713).
3) (R)-4'-Phosphopantothenoyl-L-cysteine => Pantetheine 4'-phosphate. (R)-4'-Phosphopantothenoyl-L-cysteine <=> Pantetheine 4'-phosphate + CO2 (R03269, EC 4.1.1.36). Catalysed by phosphopantothenoylcysteine decarboxylase / phosphopantothenate---cysteine ligase: dfp.
4) Pantetheine 4'-phosphate <=> Dephospho-CoA. ATP + Pantetheine 4'-phosphate <=> Diphosphate + Dephospho-CoA (R03035, EC 2.7.7.3). Catalysed by pantetheine-phosphate adenylyltransferase: coaD (CIGN_0946).
5) Dephospho-CoA => CoA. ATP + Dephospho-CoA <=> ADP + CoA (R00130, EC 2.7.1.24). Catalysed by dephospho-CoA kinase: coaE (CIGN_0017).

Pantothenate biosynthesis, valine/L-aspartate => pantothenate (module M00119, partly present)
1) L-Valine <=> 3-Methyl-2-oxobutanoic acid. L-Valine + 2-Oxoglutarate <=> 3-Methyl-2-oxobutanoic acid + L-Glutamate (R01214, EC 2.6.1.42). Catalysed by branched-chain amino acid aminotransferase: ilvE (CIGN_0332).
2) 3-Methyl-2-oxobutanoic acid => 2-Dehydropantoate. 5,10-Methylenetetrahydrofolate + 3-Methyl-2-oxobutanoic acid + H2O <=> Tetrahydrofolate + 2-Dehydropantoate (R01226, EC 2.1.2.11). Catalysed by 3-methyl-2-oxobutanoate hydroxymethyltransferase: panB (CIGN_1228).
3) 2-Dehydropantoate <=> (R)-Pantoate. Reaction R02472. No gene is listed for this step.
4) New starting compound: L-Aspartate => beta-Alanine. L-Aspartate <=> beta-Alanine + CO2 (R00489, EC 4.1.1.11). Catalysed by aspartate 1-decarboxylase: panD (CIGN_1547).
5) (R)-Pantoate + beta-Alanine => Pantothenate. ATP + (R)-Pantoate + beta-Alanine <=> AMP + Diphosphate + Pantothenate (R02473, EC 6.3.2.1). Catalysed by pantoate--beta-alanine ligase: panC (CIGN_1305).

Further reactions
CoA + Apo-[acyl-carrier protein] => Acyl-carrier protein + Adenosine 3',5'-bisphosphate. CoA + Apo-[acyl-carrier protein] <=> Adenosine 3',5'-bisphosphate + Acyl-carrier protein (R01625, EC 2.7.8.7). Catalysed by holo-[acyl-carrier protein] synthase: acpS (CIGN_0835).
Pyruvate => (S)-2-Acetolactate. (S)-2-Acetolactate + CO2 <=> 2 Pyruvate (R00226, EC 2.2.1.6). Catalysed by acetolactate synthase I/II/III large subunit: ilvI (CIGN_0807); acetolactate synthase I/III small subunit: ilvH (CIGN_0808).
(S)-2-Acetolactate => (R)-2,3-Dihydroxy-3-methylbutanoate. (R)-2,3-Dihydroxy-3-methylbutanoate + NADP+ <=> (S)-2-Acetolactate + NADPH + H+ (R04439, EC 1.1.1.86). Catalysed by ketol-acid reductoisomerase: ilvC (CIGN_0910).
(R)-2,3-Dihydroxy-3-methylbutanoate => 3-Methyl-2-oxobutanoic acid. (R)-2,3-Dihydroxy-3-methylbutanoate <=> 3-Methyl-2-oxobutanoic acid + H2O (R04441, EC 4.2.1.9). Catalysed by dihydroxy-acid dehydratase: ilvD (CIGN_0228).
Pantetheine => Pantetheine 4'-phosphate. ATP + Pantetheine <=> ADP + Pantetheine 4'-phosphate (R02971, EC 2.7.1.33). Catalysed by type III pantothenate kinase: coaX.
N-((R)-Pantothenoyl)-L-cysteine => (R)-4'-Phosphopantothenoyl-L-cysteine. ATP + N-((R)-Pantothenoyl)-L-cysteine <=> ADP + (R)-4'-Phosphopantothenoyl-L-cysteine (R04391, EC 2.7.1.33). Catalysed by type III pantothenate kinase: coaX.

Modules complete in this genome
Valine/isoleucine biosynthesis, pyruvate => valine / 2-oxobutanoate => isoleucine (M00019)
Coenzyme A biosynthesis, pantothenate => CoA (M00120)
